Teichoic acid biosynthesis - Paenibacillus psychroresistens
KEGG pathway ppsc00552
Organism: Paenibacillus psychroresistens (Prokaryotes > Bacteria > Bacilli > Paenibacillus)
The steps and any description are KEGG's general ones. This genome's genes are matched to them by orthology.
Class: Metabolism > Glycan biosynthesis and metabolism

Teichoic acids (TAs) are a class of cell surface glycopolymers found in the cell wall of Gram-positive bacteria. They are anionic polymers consisting of glycerol phosphate (GroP) or ribitol phosphate (RboP) repeat units linked by phosphodiester bonds. There are two types of teichoic acids: wall teichoic acid (WTA), which is attached to peptidoglycan by a disaccharide linkage unit, and lipoteichoic acid (LTA), which is attached to the plasma membrane by the Glc-DAG anchor. The repat units of both WTA and LTA may further be modified by glycosyl residues and/or D-alanine esters, generating structural variations.

## Reactions
  di-trans,poly-cis-Undecaprenyl diphosphate => di-trans,poly-cis-Undecaprenyl phosphate. di-trans,poly-cis-Undecaprenyl diphosphate + H2O <=> di-trans,poly-cis-Undecaprenyl phosphate + Orthophosphate (R05627, EC 3.6.1.27). Catalysed by undecaprenyl-diphosphatase: EHS13_24525; undecaprenyl-diphosphatase: EHS13_26185.
  UDP-N-acetyl-D-glucosamine + di-trans,poly-cis-Undecaprenyl phosphate => N-Acetyl-alpha-D-glucosaminyl-diphospho-ditrans,octacis-undecaprenol. UDP-N-acetyl-D-glucosamine + di-trans,poly-cis-Undecaprenyl phosphate <=> N-Acetyl-alpha-D-glucosaminyl-diphospho-ditrans,octacis-undecaprenol + UMP (R12859, EC 2.7.8.33). Catalysed by UDP-GlcNAc:undecaprenyl-phosphate/decaprenyl-phosphate GlcNAc-1-phosphate transferase: EHS13_00460.
  N-Acetyl-alpha-D-glucosaminyl-diphospho-ditrans,octacis-undecaprenol + UDP-N-acetyl-D-mannosamine => N-Acetyl-beta-D-mannosaminyl-(1->4)-N-acetyl-alpha-D-glucosaminyl-diphospho-ditrans,octacis-undecaprenol. UDP-N-acetyl-D-mannosamine + N-Acetyl-alpha-D-glucosaminyl-diphospho-ditrans,octacis-undecaprenol <=> N-Acetyl-beta-D-mannosaminyl-(1->4)-N-acetyl-alpha-D-glucosaminyl-diphospho-ditrans,octacis-undecaprenol + UDP (R06129, EC 2.4.1.187). Catalysed by N-acetylglucosaminyldiphosphoundecaprenol N-acetyl-beta-D-mannosaminyltransferase: EHS13_00455, EHS13_21230.
  UDP-D-glucose + 1,2-Diacyl-sn-glycerol => beta-Glc-DAG. UDP-D-glucose + 1,2-Diacyl-sn-glycerol <=> UDP + beta-Glc-DAG (R12898, EC 2.4.1.315). Catalysed by processive 1,2-diacylglycerol beta-glucosyltransferase: EHS13_07490, EHS13_08100, EHS13_28425, EHS13_28490.
  UDP-D-glucose + beta-Glc-DAG => Glc2-DAG. UDP-D-glucose + beta-Glc-DAG <=> UDP + Glc2-DAG (R12899, EC 2.4.1.315). Catalysed by processive 1,2-diacylglycerol beta-glucosyltransferase: EHS13_07490, EHS13_08100, EHS13_28425, EHS13_28490.
  Phosphatidylglycerol + Glc2-DAG => GroP-Glc2DAG. Phosphatidylglycerol + Glc2-DAG <=> 1,2-Diacyl-sn-glycerol + GroP-Glc2DAG (R12900, EC 2.7.8.20). Catalysed by lipoteichoic acid synthase: EHS13_18535, EHS13_33055.
  Phosphatidylglycerol + GroP-Glc2DAG => Polyglycerolphosphate lipoteichoic acid. n Phosphatidylglycerol + GroP-Glc2DAG <=> n 1,2-Diacyl-sn-glycerol + Polyglycerolphosphate lipoteichoic acid (R12901). Catalysed by lipoteichoic acid synthase: EHS13_18535, EHS13_33055.
  UDP-D-glucose + 1,2-Diacyl-sn-glycerol => alpha-Glc-DAG. UDP-D-glucose + 1,2-Diacyl-sn-glycerol <=> UDP + alpha-Glc-DAG (R12902, EC 2.4.1.337). Catalysed by 1,2-diacylglycerol 3-alpha-glucosyltransferase: EHS13_22850.
  Phosphatidylglycerol + GroP-Gal-Glc-DAG => Polyglycerolphosphate lipoteichoic acid. n Phosphatidylglycerol + GroP-Gal-Glc-DAG <=> n 1,2-Diacyl-sn-glycerol + Polyglycerolphosphate lipoteichoic acid (R12813). Catalysed by lipoteichoic acid synthase: EHS13_18535, EHS13_33055.

## Other genes on the map
  EHS13_17375: LytR family transcriptional regulator [K01005; EC 2.7.8.-]
  EHS13_32100: LytR family transcriptional regulator [K01005; EC 2.7.8.-]
